[NiFe] hydrogenase maturation in Saccharopolyspora spinosa

Class: Protein modification. Proteins placed by automatic annotation (unreviewed entries).

Member. Genes: A8926_3654 (A0A2N3XYW0)
  C-terminal L-cysteinyl-[HypE protein] + carbamoyl phosphate + ATP + H2O = C-terminal S-carboxamide-L-cysteinyl-[HypE protein] + AMP + phosphate + diphosphate + H(+) [RHEA:55636]
